GMP biosynthesis in Methanosarcina spelaei

Class: Purine metabolism. Proteins placed by automatic annotation (unreviewed entries).

Sub-pathway: GMP from XMP (L-Gln route)
Step 1 of 1: GMP synthase (glutamine-hydrolyzing) (EC 6.3.5.2). Genes: guaAA (ASJ81_11495, A0A2A2HP54), guaAB (ASJ81_07700, A0A2A2HRT7)
  XMP + L-glutamine + ATP + H2O = GMP + L-glutamate + AMP + diphosphate + 2 H(+) [RHEA:11680]
